CTP biosynthesis via de novo pathway in Aspergillus fumigatiaffinis

Class: Pyrimidine metabolism. Proteins placed by automatic annotation (unreviewed entries).

Sub-pathway: CTP from UDP
Step 2 of 2: CTP synthase (glutamine hydrolyzing) (EC 6.3.4.2). Genes: CNMCM6805_006472 (A0A8H4HIQ4)
  UTP + L-glutamine + ATP + H2O = CTP + L-glutamate + ADP + phosphate + 2 H(+) [RHEA:26426]
